Cell cycle organisation > mitosis and meiosis > chromatin condensation > condensin II complex > component CAP-D2B
Cenchrus purpureus, MapMan bin assignment (PLAZA 5.0)

Identifier: 13.3.1.3.1
Parent bin: Cell cycle organisation > mitosis and meiosis > chromatin condensation > condensin II complex

Genes assigned to this bin (3):
- GWHGAORA013640
- GWHGAORA035108
- GWHGAORA035175
